Molybdopterin biosynthesis in Campylobacter lari RM2100

Class: Cofactor biosynthesis. Proteins placed by automatic annotation (unreviewed entries).

Member: molybdopterin synthase (EC 2.8.1.12). Genes: moaE (Cla_0351, B9KF75)
  2 [molybdopterin-synthase sulfur-carrier protein]-C-terminal-Gly-aminoethanethioate + cyclic pyranopterin phosphate + H2O = molybdopterin + 2 [molybdopterin-synthase sulfur-carrier protein]-C-terminal Gly-Gly + 2 H(+) [RHEA:26333]
Member: molybdopterin molybdotransferase (EC 2.10.1.1). Genes: moeA2 (Cla_0350, B9KF74), moeA1 (Cla_0737, B9KG81)
  adenylyl-molybdopterin + molybdate = Mo-molybdopterin + AMP + H(+) [RHEA:35047]
Member: GTP 3',8-cyclase (EC 4.1.99.22). Genes: moaA (Cla_1425, B9KDV2)
  GTP + AH2 + S-adenosyl-L-methionine = (8S)-3',8-cyclo-7,8-dihydroguanosine 5'-triphosphate + 5'-deoxyadenosine + L-methionine + A + H(+) [RHEA:49576]
